A KEGG organism pathway
Organism: Corynebacterium aquatimens (Prokaryotes > Bacteria > Actinomycetota > Corynebacterium)
Genes are placed on KEGG's reference pathway by orthology. The organism may not use every step.

## Genes
  CAQUA_09770: preprotein translocase subunit SecY [K03076]
  CAQUA_01560: preprotein translocase subunit SecE [K03073]
  CAQUA_05460: preprotein translocase subunit SecG [K03075]
  CAQUA_05155: preprotein translocase subunit SecD [K03072]
  CAQUA_05160: preprotein translocase subunit SecF [K03074]
  yidC1 (CAQUA_10870): Membrane protein insertase YidC precursor [K03217]
  yidC2 (CAQUA_11330): Membrane protein insertase YidC [K03217]
  CAQUA_05970: preprotein translocase subunit SecA [K03070; EC 7.4.2.8]
  CAQUA_09105: preprotein translocase subunit SecA [K03070; EC 7.4.2.8]
  ffh (CAQUA_04290): Signal recognition particle protein [K03106; EC 3.6.5.4]
  ftsY (CAQUA_04285): Signal recognition particle receptor FtsY [K03110]
  tatAd (CAQUA_05860): Sec-independent protein translocase protein TatAd [K03116]
  CAQUA_07280: sec-independent translocase [K03117]
  tatC (CAQUA_05865): Sec-independent protein translocase protein TatC [K03118]
  lepB (CAQUA_04330): Signal peptidase I [K03100; EC 3.4.21.89]
  lspA (CAQUA_04010): Lipoprotein signal peptidase [K03101; EC 3.4.23.36]

Name of this pathway: Protein export - Corynebacterium aquatimens
KEGG pathway caqm03060
Class: Genetic Information Processing > Folding, sorting and degradation
